Organism: Vibrio gigantis. Proteins placed by automatic annotation (unreviewed entries).

Sub-pathway: heme O from protoheme
Step 1 of 1: heme o synthase (EC 2.5.1.141). Genes: cyoE (F4W18_17185, A0A5M9NHJ0), cyoE (F4W18_09400, A0A5M9P035)
  heme b + (2E,6E)-farnesyl diphosphate + H2O = Fe(II)-heme o + diphosphate [RHEA:28070]

Pathway: heme O biosynthesis (porphyrin-containing compound metabolism) in Vibrio gigantis.
